Tyrosine metabolism in Nocardia niwae NBRC 108934 DSM 45340
Subsystem of EMBL GEMs Nocardia niwae NBRC 108934 DSM 45340, a genome-scale metabolic model of Nocardia niwae NBRC 108934 DSM 45340. It holds 7 reactions and 7 genes.
The model file names no subsystems; reactions are grouped by the subsystem or pathway that their identifiers have in BiGG, VMH, KEGG or MetaCyc, so a group may be only a fragment of its pathway.

reaction | equation | compartment | EC | gene rule | PMID
4 Hydroxyphenylpyruvateoxygen oxidoreductase | 3-(4-Hydroxyphenyl)pyruvate + O2 → CO2 + Homogentisate | cytosol | 1.13.11.27 | WP_063024783.1 | -
Homogentisateoxygen 1 2 oxidoreductase  decyclizing | O2 + Homogentisate → H+ + 4 Maleylacetoacetate | cytosol | 1.13.11.5 | WP_063016242.1 | -
Maleylacetoacetate isomerase | 4 Maleylacetoacetate → 4 Fumarylacetoacetate | cytosol | 5.2.1.2 | - | -
Fumarylacetoacetase | H2O + 4 Fumarylacetoacetate → Acetoacetate + Fumarate + H+ | cytosol | 3.7.1.2 | WP_084488339.1 | -
5 carboxymethyl 2 hydroxymuconate delta isomerase | 5-Carboxymethyl-2-hydroxymuconate → 5-Carboxy-2-oxohept-3-enedioate | cytosol | 5.3.3.10 | - | -
2-hydroxyhepta-2,4-diene-1,7-dioate isomerase | 2-Hydroxyhepta-2-4-dienedioate ⇌ 2-Oxohept-3-ene-1,7-dioate | cytosol | - | WP_063019735.1 or WP_063021848.1 | -
2-oxo-hept-3-ene-1,7-dioate hydratase | H2O + 2-Oxohept-3-ene-1,7-dioate → 2,4-Dihydroxyhept-2-enedioate | cytosol | 4.2.1.- | WP_063019496.1 or WP_063022249.1 | -

Genes: WP_063024783.1, WP_084488339.1, WP_063016242.1, WP_063019735.1, WP_063021848.1, WP_063019496.1, WP_063022249.1